Organism: Tuber melanosporum Mel28. Proteins placed by automatic annotation (unreviewed entries).

Other members. Genes: GSTUM_00005599001 (D5GBV3), GSTUM_00007083001 (D5GFU5)

Pathway: cellulose degradation (glycan metabolism) in Tuber melanosporum Mel28.
